Organism: Terrisporobacter hibernicus MCA3, genome GCF_020809405.1 (Clostridia); 9 of 11 orthologous groups of one pathway present.

- ThiC, 4-amino-2-methyl-5-hydroxymethylpyrimidine (HMP) synthase ThiC (COG0422; EC 4.1.99.17): JW646_RS13940 (WP_228415486.1, 434 aa)
- ThiD, Hydroxymethylpyrimidine/phosphomethylpyrimidine kinase (COG0351; EC 2.7.1.49;EC 2.7.4.7): JW646_RS17745 (WP_074916390.1, 264 aa)
- ThiS, Sulfur carrier protein ThiS (COG2104): JW646_RS04965 (WP_074920168.1, 64 aa)
- ThiE, Thiamine monophosphate synthase (COG0352; EC 2.5.1.3): JW646_RS04945 (WP_228416805.1, 204 aa), JW646_RS17765 (WP_228415862.1, 210 aa)
- ThiI, Adenylyl- and sulfurtransferase ThiI (COG0301; EC 2.8.1.4): JW646_RS10995 (WP_148558201.1, 398 aa)
- ThiG, Thiazole synthase ThiGH, ThiG subunit (COG2022; EC 2.8.1.10): JW646_RS04955 (WP_228416807.1, 256 aa)
- ThiH, 2-iminoacetate synthase ThiH (COG1060; EC 4.1.99.19): JW646_RS04950 (WP_228416806.1, 367 aa), JW646_RS05860 (WP_074919247.1, 476 aa)
- ThiM, Hydroxyethylthiazole kinase (COG2145; EC 2.7.1.50): JW646_RS17750 (WP_228415861.1, 267 aa)
- ThiN, Thiamine pyrophosphokinase (COG1564; EC 2.7.6.2): JW646_RS14380 (WP_074915289.1, 216 aa)
Not found in this genome: ThiL (COG0611), ThiR (COG1992)

Pathway or system: Thiamine biosynthesis.
